Organism: Digitaria exilis
Source: MapMan bin assignment (PLAZA 5.0)

Genes assigned to this bin (3):
- Dexi1A01G0021090
- Dexi1B01G0019690
- Dexi7B01G0013800

MapMan bin: Protein biosynthesis > mRNA quality control > NMD Nonsense-Mediated Decay > co-effector protein (UPF2)
Identifier: 17.3.2.4
Parent bin: Protein biosynthesis > mRNA quality control > NMD Nonsense-Mediated Decay
